Sulfate assimilation in Pseudogymnoascus destructans 20631-21

Class: Sulfur metabolism. Proteins placed by automatic annotation (unreviewed entries).

Member: sulfate adenylyltransferase (EC 2.7.7.4); adenylyl-sulfate kinase (EC 2.7.1.25). Genes: MET3 (GMDG_07875, L8FYY3)
  sulfate + ATP + H(+) = adenosine 5'-phosphosulfate + diphosphate [RHEA:18133]
  adenosine 5'-phosphosulfate + ATP = 3'-phosphoadenylyl sulfate + ADP + H(+) [RHEA:24152]
